EMBL GEMs Bacillus mannanilyticus JCM 10596: Galactose metabolism
Organism: Bacillus mannanilyticus JCM 10596
6 reactions and 3 genes.
The model file names no subsystems; reactions are grouped by the subsystem or pathway that their identifiers have in BiGG, VMH, KEGG or MetaCyc, so a group may be only a fragment of its pathway.

reaction | equation | compartment | EC | gene rule | PMID
6-phospho-beta-galactosidase | H2O + Lactose-6-phosphate => D-Glucose + D-Galactose 6-phosphate | cytosol | - | WP_025027279.1 | -
Galactose-6-phosphate isomerase | D-Galactose 6-phosphate <=> D-Tagatose 6-phosphate | cytosol | - | - | -
Galactose 1 phosphate uridylyltransferase | Alpha-D-Galactose 1-phosphate + H+ + UTP <=> Diphosphate + UDPgalactose | cytosol | 2.7.7.64 | WP_034681228.1 | -
Raffinose galactohydrolase | H2O + Raffinose => D-Galactose + Sucrose | cytosol | 3.2.1.22 | WP_025027261.1 | -
Beta-glucuronidase (tryptophanyl) | H2O + Tryptophanyl-beta-D-glucuronide => D-Glucuronate + H+ + L-Tryptophan | cytosol | - | - | -
Glucuronosyltransferase (tryptophanyl) | L-Tryptophan + UDP-D-glucuronate <=> UDP + Tryptophanyl-beta-D-glucuronide | cytosol | - | - | -